# External stimuli response > pathogen > pattern-triggered immunity (PTI) network > fungal elicitor response > protein kinase (PBL27/RLCK185)

Organism: Capsicum annuum
Source: MapMan bin assignment (PLAZA 5.0)

Genes assigned to this bin (4):
- CAN.G580.5
- CAN.G350.52
- CAN.G933.17
- CAN.G430.4

Identifier: 26.9.1.2.3
Parent bin: External stimuli response > pathogen > pattern-triggered immunity (PTI) network > fungal elicitor response
